Pathway: Phosphotransferase system (PTS) - Acidiphilium multivorum
KEGG pathway amv02060
Organism: Acidiphilium multivorum (Prokaryotes > Bacteria > Alphaproteobacteria > Acidiphilium)
The steps and any description are KEGG's general ones. This genome's genes are matched to them by orthology.
Only part of this genome's gene assignments is listed here.
Class: Environmental Information Processing > Membrane transport

Interactions and regulation (reference wiring, genes placed by orthology)
- fruB/ptsH activates fruA by phosphorylation.
- fruK is linked to beta-D-Fructose 1,6-bisphosphate (relation type not given).

Genes
- fruK (ACMV_02130): 1-phosphofructokinase [K00882; EC 2.7.1.56]
- fruA (ACMV_02140): fructose PTS system EIIBC or EIIC component [K02770; EC 2.7.1.202]
- ptsH (ACMV_05390): phosphocarrier protein HPr [K02784]
- ptsP (ACMV_08770): phosphotransferase system, enzyme I, PtsP [K08484; EC 2.7.3.9]
- fruB (ACMV_02120): multiphosphoryl transfer protein [K23993; EC 2.7.3.9, 2.7.1.202]
- fruB (ACMV_29430): multiphosphoryl transfer protein [K23993; EC 2.7.3.9, 2.7.1.202]
